CTP biosynthesis via de novo pathway in Pseudoalteromonas luteoviolacea DSM 6061

Class: Pyrimidine metabolism. Proteins placed by automatic annotation (unreviewed entries).

Sub-pathway: UDP from UMP (UMPK route)
Step 1 of 1: UMP kinase (EC 2.7.4.22). Genes: pyrH (N475_20595, A0A166VIW8)
  UMP + ATP = UDP + ADP [RHEA:24400]

Sub-pathway: CTP from UDP
Step 2 of 2: CTP synthase (glutamine hydrolyzing) (EC 6.3.4.2). Genes: N475_01010 (A0A166XWN1)
  UTP + L-glutamine + ATP + H2O = CTP + L-glutamate + ADP + phosphate + 2 H(+) [RHEA:26426]
Step 2 of 2: CTP synthase (glutamine hydrolyzing) (EC 6.3.4.2). Genes: pyrG (N475_01580, A0A166WIR1)
  UTP + L-glutamine + ATP + H2O = CTP + L-glutamate + ADP + phosphate + 2 H(+) [RHEA:26426]
  L-glutamine + H2O = L-glutamate + NH4(+) [RHEA:15889]
  UTP + NH4(+) + ATP = CTP + ADP + phosphate + 2 H(+) [RHEA:16597]
